# Carbohydrate metabolism > oligosaccharide metabolism > galactinol-sucrose galactosyltransferase

Organism: Helianthus annuus
Source: MapMan bin assignment (PLAZA 5.0)

Genes assigned to this bin (2):
- HanXRQChr10g0315851
- HanXRQChr05g0160181

Identifier: 3.4.5
Parent bin: Carbohydrate metabolism > oligosaccharide metabolism
